Pathway: Measles - Arvicanthis niloticus (African grass rat)
KEGG pathway anu05162
Organism: Arvicanthis niloticus (African grass rat) (Eukaryotes > Animals > Mammals > Rodents)
Derived from the reference map by orthology, which does not show that the pathway is active here.
Class: Human Diseases > Infectious disease: viral

Measles virus (MV) is highly contagious virus that leads infant death worldwide. Humans are the unique natural reservoir for this virus. MV infection is characterized by virus-induced immune suppression that can lead to increased susceptibility to secondary bacterial and viral infections. The P, V and C proteins act as virulence factors to suppress innate immune response in host by inhibiting signaling for both type I IFN induction and JAK/STAT-mediated interferon-stimulated gene (ISG) induction. Moreover,  H protein expressed on viral particles and binding to SLAM or CD46,  as well as N protein liberated from infected cells and interacting with Fc-gamma R, causes an inhibition of IL-12 synthesis in dendritic cells. IL-12 is a key cytokine inducing cellular immune responses to protect host from the harm caused by pathogenic infections.

Interactions and regulation (reference wiring, genes placed by orthology):
- Cd46/117724671 [CD46]/117724672 [CD46] binds Msn.
- Rigi activates Mavs.
- Mavs activates Traf3 and Chuk group (Chuk, Ikbkb, Ikbkg, 117701914 [IKBKA]).
- Traf3 activates the complex of Ikbke + Tbk1.
- The complex of Ikbke + Tbk1 activates Irf3 by phosphorylation.
- Irf3 induces expression of 117708733 [IFNA] group (117708733 [IFNA], 117709002 [IFNA], 117709023 [IFNA], 117709053 [IFNA], 117709056 [IFNA], 117709071 [IFNA], 117709072 [IFNA], 117709075 [IFNA], 117709078 [IFNA], 117709079 [IFNA], 117709081 [IFNA], 117709083 [IFNA], 117709084 [IFNA], 117709085 [IFNA], 117709086 [IFNA], 117709102 [IFNA]) and Ifnb1.
- Chuk group activates Nfkbib/Nfkbia.
- Ifih1 activates Mavs.
- Nfkb1/Rela induces expression of 117708733 [IFNA] group and Ifnb1.
- Tlr2/Tlr4 activates Myd88.
- Myd88 activates Irak1/Irak4.
- Irak1/Irak4 activates Traf6.
- Traf6 activates the complex of Map3k7 + Tab2.
- The complex of Map3k7 + Tab2 activates Chuk group by phosphorylation.
- The complex of Map3k7 + Tab2 indirectly activates Mapk8/Mapk9.
- Mapk8/Mapk9 activates Jun/Fos.
- Jun/Fos induces expression of Il1a/Il1b, Il6 and Il12a/Il12b.
- Tlr7/Tlr9 activates Myd88.
- Irak1/Irak4 activates Irf7.
- Irf7 induces expression of 117708733 [IFNA] group and Ifnb1.
- Ifnb1 group (Ifnb1, 117708733 [IFNA], 117709002 [IFNA], 117709023 [IFNA], 117709053 [IFNA], 117709056 [IFNA], 117709071 [IFNA], 117709072 [IFNA], 117709075 [IFNA], 117709078 [IFNA], 117709079 [IFNA], 117709081 [IFNA], 117709083 [IFNA], 117709084 [IFNA], 117709085 [IFNA], 117709086 [IFNA], 117709102 [IFNA]) activates Ifnar1/Ifnar2.
- Ifnar1/Ifnar2 binds Jak1/Tyk2.
- Jak1/Tyk2 activates Stat1/Stat2 by phosphorylation.
- Stat1/Stat2 binds Irf9.
- Irf9 induces expression of Oas3 group (Oas3, Oas2, 117697784 [OAS], 117697786 [OAS], 117697788 [OAS], 117697969 [OAS], 143437694 [OAS], 143437700 [OAS], 143437706 [OAS]), Adar, Mx1/117717924 [MX] and Eif2ak2/117701826 [EIF2AK2].
- Rack1 binds Ifnar1/Ifnar2 and Stat1/Stat2.
- Tnfaip3 inhibits Traf6.
- Nfkb1/Rela induces expression of Il1a/Il1b, Il6 and Il12a/Il12b.
- Eif2ak2/117701826 [EIF2AK2] phosphorylates Eif2s1.
- Faslg activates Fas.
- Fas activates Fadd.
- Fadd activates Casp8.
- Casp8 activates Casp3 and Bid.
- Bid activates Bax and Bak1.
- Rchy1 inhibits Tp53 by ubiquitination.
- Tp73 induces expression of Bbc3.
- Tradd activates Fadd.
- Bad inhibits Bcl2 and Bcl2l1.
- Bcl2 inhibits Bax and Bak1.
- Cycs group (Cycs, 117700217 [CYC], 117701548 [CYC], 117704117 [CYC], 117717119 [CYC]) activates Casp9.
- Casp9 activates Casp3.
- Apaf1 activates Casp9.
- Cdkn1b inhibits the complex of Ccnd1 group (Ccnd1, Ccnd2, Ccnd3, Ccne2, Ccne1, 117717876 [CCNE]) + Cdk4/Cdk6/Cdk2.
- Il2 activates Il2ra/Il2rb/Il2rg.
- Il2ra/Il2rb/Il2rg binds Jak1/Jak3.
- Jak1/Jak3 activates Stat3/117710476 [STAT5A]/117710053 [STAT5B] by phosphorylation.
- Cd28 indirectly activates Pik3r3 group (Pik3r3, Pik3r2, Pik3r1, Pik3cb, Pik3ca, Pik3cd).
- Pik3r3 group activates Phosphatidylinositol-3,4,5-trisphosphate.
- Phosphatidylinositol-3,4,5-trisphosphate activates Akt1/Akt2/Akt3.
- Akt1/Akt2/Akt3 inhibits Gsk3b by phosphorylation.
- Cblb inhibits Pik3r3 group by ubiquitination.
- Slamf1 inhibits and represses expression of Il12a/Il12b.
- Fcgr2b inhibits and represses expression of Il12a/Il12b.

Genes:
- Pik3cb (117693421): phosphatidylinositol 4,5-bisphosphate 3-kinase catalytic subunit beta isoform [K00922; EC 2.7.1.153]
- Pik3ca (117706649): phosphatidylinositol 4,5-bisphosphate 3-kinase catalytic subunit alpha isoform [K00922; EC 2.7.1.153]
- Pik3cd (117708986): phosphatidylinositol 4,5-bisphosphate 3-kinase catalytic subunit delta isoform isoform X1 [K00922; EC 2.7.1.153]
- Apaf1 (117696384): apoptotic protease-activating factor 1 [K02084]
- Apaf1 (143436070): apoptotic protease-activating factor [K02084]
- Cdk4 (117696408): cyclin-dependent kinase 4 isoform X1 [K02089; EC 2.7.11.22]
- Cdk4 (143436284): cyclin-dependent kinase 4 isoform X1 [K02089; EC 2.7.11.22]
- Cdk6 (117720333): cyclin-dependent kinase 6 [K02091; EC 2.7.11.22]
- Bad (117706557): bcl2-associated agonist of cell death isoform X1 [K02158]
- Bax (117722249): apoptosis regulator BAX isoform X1 [K02159]
- Bcl2 (117716348): apoptosis regulator Bcl-2 isoform X1 [K02161]
- Casp3 (117721984): caspase-3 [K02187; EC 3.4.22.56]
- Cdk2 (117696564): cyclin-dependent kinase 2 isoform X1 [K02206; EC 2.7.11.22]
- Cdk2 (143436382): cyclin-dependent kinase 2 isoform X1 [K02206; EC 2.7.11.22]
- Fadd (117710030): FAS-associated death domain protein [K02373]
- Nfkb1 (117707042): nuclear factor NF-kappa-B p105 subunit isoform X1 [K02580]
- Nfkbib (117694422): NF-kappa-B inhibitor beta isoform X1 [K02581]
- Pik3r3 (117708961): phosphatidylinositol 3-kinase regulatory subunit gamma isoform X1 [K02649]
- Pik3r2 (117721973): phosphatidylinositol 3-kinase regulatory subunit beta isoform X1 [K02649]
- Pik3r1 (117723761): phosphatidylinositol 3-kinase regulatory subunit alpha isoform X2 [K02649]
- Gsk3b (117718295): glycogen synthase kinase-3 beta isoform X1 [K03083; EC 2.7.11.26]
- Csnk2a1 (117703014): casein kinase II subunit alpha [K03097; EC 2.7.11.1]
- Csnk2a2 (117723131): casein kinase II subunit alpha' isoform X1 [K03097; EC 2.7.11.1]
- Csnk2b (117724357): casein kinase II subunit beta [K03115]
- Tradd (117723297): tumor necrosis factor receptor type 1-associated DEATH domain protein isoform X1 [K03171]
- Traf3 (117697234): TNF receptor-associated factor 3 [K03174]
- Traf3 (143436754): TNF receptor-associated factor 3 [K03174]
- Traf6 (117703656): TNF receptor-associated factor 6 [K03175; EC 2.3.2.27]
- Eif2s1 (117697169): eukaryotic translation initiation factor 2 subunit 1 [K03237]
- Eif2s1 (143437063): eukaryotic translation initiation factor 2 subunit 1 [K03237]
- Eif3h (117719206): eukaryotic translation initiation factor 3 subunit H [K03247]
- Hspa8 (117698957): heat shock cognate 71 kDa protein [K03283]
- 117705832: heat shock cognate 71 kDa protein-like [K03283]
- Hspa6 (117712747): LOW QUALITY PROTEIN: heat shock 70 kDa protein 6 [K03283]
- 117724403: heat shock 70 kDa protein 1A [K03283]
- Hspa1a (117724405): heat shock 70 kDa protein 1A [K03283]
- Hspa1l (117724950): heat shock 70 kDa protein 1-like [K03283]
- 117724951: heat shock 70 kDa protein 1A [K03283]
- Hspa8 (143439043): heat shock cognate 71 kDa protein [K03283]
- Cd46 (117716205): membrane cofactor protein [K04007]
- 117724671: membrane cofactor protein-like [K04007]
- 117724672: membrane cofactor protein-like [K04007]
- Fos (117697448): proto-oncogene c-Fos [K04379]
- Fos (143436951): protein c-Fos [K04379]
- Il1a (117704255): interleukin-1 alpha [K04383]
- Faslg (117716367): tumor necrosis factor ligand superfamily member 6 isoform X1 [K04389]
- Fas (117700780): tumor necrosis factor receptor superfamily member 6 isoform X1 [K04390]
- Casp8 (117704983): caspase-8 [K04398; EC 3.4.22.61]
- Casp9 (117708916): caspase-9 [K04399; EC 3.4.22.62]
- Tab2 (117700141): TGF-beta-activated kinase 1 and MAP3K7-binding protein 2 [K04404]
- Tab2 (143440143): TAK1-binding protein 2 [K04404]
- Map3k7 (117698575): mitogen-activated protein kinase kinase kinase 7 isoform X1 [K04427; EC 2.7.11.25]
- Map3k7 (143438461): mitogen-activated protein kinase kinase kinase 7 isoform X1 [K04427; EC 2.7.11.25]
- Mapk8 (117705037): mitogen-activated protein kinase 8 isoform X1 [K04440; EC 2.7.11.24]
- Mapk9 (117709966): mitogen-activated protein kinase 9 isoform X1 [K04440; EC 2.7.11.24]
- Jun (117709069): transcription factor AP-1 [K04448]
- Tp53 (117710574): cellular tumor antigen p53 [K04451]
- Akt1 (117697536): RAC-alpha serine/threonine-protein kinase isoform X1 [K04456; EC 2.7.11.1]
- Akt2 (117706636): RAC-beta serine/threonine-protein kinase isoform X1 [K04456; EC 2.7.11.1]
- Akt3 (117721481): RAC-gamma serine/threonine-protein kinase isoform X1 [K04456; EC 2.7.11.1]
- Akt1 (143436721): RAC-alpha serine/threonine-protein kinase [K04456; EC 2.7.11.1]
- 117701914: inhibitor of nuclear factor kappa-B kinase subunit alpha-like [K04467; EC 2.7.11.10]
- Chuk (117712831): inhibitor of nuclear factor kappa-B kinase subunit alpha isoform X1 [K04467; EC 2.7.11.10]
- Ccnd1 (117711496): G1/S-specific cyclin-D1 isoform X1 [K04503]
- Il1b (117704054): interleukin-1 beta isoform X1 [K04519]
- Bcl2l1 (117703673): bcl-2-like protein 1 [K04570]
- Stat3 (117710477): signal transducer and activator of transcription 3 isoform X1 [K04692]
- Irf9 (117706177): interferon regulatory factor 9 [K04693]
- Bid (117715167): BH3-interacting domain death agonist [K04726]
- Myd88 (117693388): myeloid differentiation primary response protein MyD88 [K04729]
- Irak1 (117694459): interleukin-1 receptor-associated kinase 1 isoform X1 [K04730; EC 2.7.11.1]
- Irak4 (117718426): interleukin-1 receptor-associated kinase 4 [K04733; EC 2.7.11.1]
- Nfkbia (117717335): NF-kappa-B inhibitor alpha [K04734]
- Rela (117722582): transcription factor p65 [K04735]
- Il2ra (117714153): interleukin-2 receptor subunit alpha [K05068]
- Il2rb (117719030): interleukin-2 receptor subunit beta isoform X1 [K05069]
- Il2rg (117694639): cytokine receptor common subunit gamma isoform X1 [K05070]
- Ifnar1 (117718162): interferon alpha/beta receptor 1 isoform X1 [K05130]
- Ifnar2 (117718170): interferon alpha/beta receptor 2 [K05131]
- Tlr7 (117694755): toll-like receptor 7 isoform X1 [K05404]
- Il6 (117720807): interleukin-6 [K05405]
- Il12a (117707571): interleukin-12 subunit alpha [K05406]
- Tbk1 (117696401): serine/threonine-protein kinase TBK1 [K05410; EC 2.7.11.10]
- Tbk1 (143436253): serine/threonine-protein kinase TBK1 [K05410; EC 2.7.11.10]
- Irf3 (117708685): interferon regulatory factor 3 isoform X1 [K05411]
- 117708733: interferon alpha-12-like [K05414]
- 117709002: interferon alpha-12-like [K05414]
- 117709023: interferon alpha-9 [K05414]
- 117709053: interferon alpha-1-like [K05414]
- 117709056: interferon alpha-1-like isoform X1 [K05414]
- 117709071: interferon alpha-7-like [K05414]
- 117709072: interferon alpha-12-like [K05414]
- 117709075: interferon alpha-12-like [K05414]
- 117709078: interferon alpha-12-like [K05414]
- 117709079: interferon alpha-1 [K05414]
- 117709081: interferon alpha-12-like [K05414]
- 117709083: interferon alpha-12-like [K05414]
- 117709084: interferon alpha-7 [K05414]
- 117709085: interferon alpha-12-like [K05414]
- 117709086: interferon alpha-7-like [K05414]
- 117709102: interferon alpha-1-like [K05414]
- Ifnb1 (117709633): interferon beta [K05415]
- Il12b (117711474): interleukin-12 subunit beta [K05425]
- Il2 (117707066): interleukin-2 [K05429]
- Msn (117694351): moesin [K05763]
- Cd3d (117699353): T-cell surface glycoprotein CD3 delta chain [K06450]
- Cd3d (143439107): T-cell surface glycoprotein CD3 delta chain [K06450]
- Cd3e (117699427): T-cell surface glycoprotein CD3 epsilon chain [K06451]
- Cd3e (143439108): T-cell surface glycoprotein CD3 epsilon chain [K06451]
- Cd3g (117699390): T-cell surface glycoprotein CD3 gamma chain [K06452]
- Cd28 (117706160): T-cell-specific surface glycoprotein CD28 [K06470]
- Slamf1 (117722045): signaling lymphocytic activation molecule [K06536]
- 117697734: CD209 antigen-like protein A [K06563]
- 117697735: CD209 antigen-like protein C [K06563]
- 117697737: CD209 antigen-like protein C [K06563]
- 117697739: CD209 antigen-like protein C [K06563]
- 117697741: CD209 antigen-like protein A [K06563]
- 117697742: CD209 antigen-like protein C [K06563]
- 117697955: CD209 antigen-like protein B isoform X1 [K06563]
- 117698172: CD209 antigen-like protein E [K06563]
- 117698198: CD209 antigen-like protein A isoform X1 [K06563]
- 117698206: CD209 antigen-like protein C [K06563]
- 117698210: CD209 antigen-like protein D [K06563]
- 117698273: CD209 antigen-like protein E isoform X1 [K06563]
- 117698290: CD209 antigen-like protein E [K06563]
- 143437489: CD209 antigen-like protein C isoform X1 [K06563]
- 143437490: CD209 antigen-like protein C isoform X1 [K06563]
- 143437492: CD209 antigen-like protein C [K06563]
- 143437493: CD209 antigen-like protein C [K06563]
- 143438148: CD209 antigen-like protein C [K06563]
- 143438149: CD209 antigen-like protein C [K06563]
- 143438152: CD209 antigen-like protein C [K06563]
- 143438153: CD209 antigen-like protein C isoform X1 [K06563]
- 143438154: CD209 antigen-like protein B isoform X1 [K06563]
- 143438155: CD209 antigen-like protein D isoform X1 [K06563]
- 143438156: CD209 antigen-like protein E [K06563]
- 143438157: CD209 antigen-like protein A [K06563]
- Cdkn1b (117715314): cyclin-dependent kinase inhibitor 1B [K06624]
- Ccne2 (117698572): G1/S-specific cyclin-E2 isoform X1 [K06626]
- Ccne1 (117712916): G1/S-specific cyclin-E1 [K06626]
- 117717876: LOW QUALITY PROTEIN: G1/S-specific cyclin-E2-like [K06626]
- Ccne2 (143438541): G1/S-specific cyclin-E1 [K06626]
- Ikbkb (117721547): inhibitor of nuclear factor kappa-B kinase subunit beta isoform X3 [K07209; EC 2.7.11.10]
- Ikbkg (117695513): NF-kappa-B essential modulator isoform X1 [K07210]
- Ikbke (117716315): inhibitor of nuclear factor kappa-B kinase subunit epsilon isoform X1 [K07211; EC 2.7.11.10]
- Rab9a (117694328): ras-related protein Rab-9A [K07899]
- Rab9b (117694011): ras-related protein Rab-9B [K07900]
- 117700217: cytochrome c [K08738]
- 117701548: cytochrome c [K08738]
- 117704117: cytochrome c [K08738]
- 117717119: cytochrome c [K08738]
- Cycs (117720836): cytochrome c [K08738]
- Irf7 (117713181): interferon regulatory factor 7 isoform X1 [K09447]
- Bbc3 (117700355): bcl-2-binding component 3 isoform X1 [K10132]
- Bbc3 (143440475): Bcl-2-binding component 3 [K10132]
- Rchy1 (117712687): RING finger and CHY zinc finger domain-containing protein 1 [K10144; EC 2.3.2.27]
- Tp73 (117708807): tumor protein p73 isoform X1 [K10148]
- Ccnd2 (117714829): G1/S-specific cyclin-D2 [K10151]
- Ccnd3 (117722295): G1/S-specific cyclin-D3 [K10152]
- Tlr2 (117707783): toll-like receptor 2 [K10159]
- Tlr4 (117709586): toll-like receptor 4 isoform X1 [K10160]
- Tlr9 (117693706): toll-like receptor 9 [K10161]
- Jak1 (117709127): tyrosine-protein kinase JAK1 [K11217; EC 2.7.10.2]
- Jak3 (117721499): tyrosine-protein kinase JAK3 isoform X1 [K11218; EC 2.7.10.2]
- Tyk2 (117713684): non-receptor tyrosine-protein kinase TYK2 [K11219; EC 2.7.10.2]
- Stat1 (117705244): signal transducer and activator of transcription 1-alpha/beta [K11220]
- Stat2 (117696619): signal transducer and activator of transcription 2 isoform X1 [K11221]
- Stat2 (143436356): signal transducer and activator of transcription 2 [K11221]
- 117710476: signal transducer and activator of transcription 5A [K11223]
- 117710053: signal transducer and activator of transcription 5B [K11224]
- Tnfaip3 (117701024): tumor necrosis factor alpha-induced protein 3 isoform X1 [K11859; EC 3.4.19.12]
- Tnfaip3 (143441016): tumor necrosis factor alpha-induced protein 3 isoform X1 [K11859; EC 3.4.19.12]
- Fcgr2b (117712635): low affinity immunoglobulin gamma Fc region receptor II-b isoform X1 [K12560]
- Rigi (117709414): antiviral innate immune response receptor RIG-I [K12646; EC 5.6.2.6]
- Ifih1 (117702567): interferon-induced helicase C domain-containing protein 1 [K12647; EC 5.6.2.6]
- Mavs (117704174): mitochondrial antiviral-signaling protein isoform X1 [K12648]
- Adar (117706678): double-stranded RNA-specific adenosine deaminase isoform X1 [K12968; EC 3.5.4.37]
- Bak1 (117724492): bcl-2 homologous antagonist/killer isoform X1 [K14021]
- Oas3 (117697668): 2'-5'-oligoadenylate synthase 3 isoform X1 [K14216; EC 2.7.7.84]
- 117697784: inactive 2'-5'-oligoadenylate synthase 1B-like isoform X1 [K14216; EC 2.7.7.84]
- 117697786: 2'-5'-oligoadenylate synthase 1A [K14216; EC 2.7.7.84]
- 117697788: 2'-5'-oligoadenylate synthase 1A-like [K14216; EC 2.7.7.84]
- 117697969: 2'-5'-oligoadenylate synthase 1A-like [K14216; EC 2.7.7.84]
- Oas2 (117698180): LOW QUALITY PROTEIN: 2'-5'-oligoadenylate synthase 2 [K14216; EC 2.7.7.84]
- Oas3 (143437692): 2'-5'-oligoadenylate synthase 3 isoform X1 [K14216; EC 2.7.7.84]
- Oas2 (143437693): 2'-5'-oligoadenylate synthase 2 [K14216; EC 2.7.7.84]
- 143437694: 2'-5'-oligoadenylate synthase 1A-like [K14216; EC 2.7.7.84]
- 143437700: 2'-5'-oligoadenylate synthase 1A [K14216; EC 2.7.7.84]
- 143437706: 2'-5'-oligoadenylate synthase 1A-like [K14216; EC 2.7.7.84]
- Rack1 (117710037): guanine nucleotide-binding protein subunit beta-2-like 1 protein [K14753]
- Mx1 (117717483): interferon-induced GTP-binding protein Mx1 [K14754]
- 117717924: interferon-induced GTP-binding protein Mx1-like [K14754]
- 117701826: LOW QUALITY PROTEIN: interferon-induced, double-stranded RNA-activated protein kinase-like [K16195; EC 2.7.11.1]
- Eif2ak2 (117717229): interferon-induced, double-stranded RNA-activated protein kinase [K16195; EC 2.7.11.1]
- Cblb (117717744): E3 ubiquitin-protein ligase CBL-B isoform X1 [K22517; EC 2.3.2.27]
